# Proteasome - Salpingoeca rosetta
KEGG pathway sre03050
Organism: Salpingoeca rosetta (Eukaryotes > Protists > other Opisthokonta > Choanoflagellates)
Genes are placed on KEGG's reference pathway by orthology. The organism may not use every step.
Class: Genetic Information Processing > Folding, sorting and degradation

Genes:
  PTSG_02100: proteasome 26S non-ATPase subunit 3 [K03033]
  PTSG_08038: 26S proteasome non-ATPase regulatory subunit 12 [K03035]
  PTSG_10219: 26S proteasome non-ATPase regulatory subunit 11 [K03036]
  PTSG_08563: proteasome 26S subunit [K03037]
  PTSG_08845: uncharacterized protein [K03038]
  PTSG_12378: uncharacterized protein [K03039]
  PTSG_05168: 26S proteasome subunit RPN11a [K03030]
  PTSG_11292: uncharacterized protein [K03031]
  PTSG_02573: uncharacterized protein [K10881]
  PTSG_12675: uncharacterized protein [K03029]
  PTSG_07610: Psmd2 protein [K03028]
  PTSG_03599: proteasome 26S subunit [K03032]
  PTSG_04877: hypothetical protein, variant [K06691]
  PTSG_01772: 26S protease regulatory subunit 7 [K03061]
  PTSG_09444: 26S proteasome subunit ATPase 4 [K03062]
  PTSG_01777: peptidase 26S subunit [K03066]
  PTSG_03953: 26S proteasome regulatory complex ATPase RPT4 [K03064]
  PTSG_04760: proteasome 26S subunit [K03065]
  PTSG_05708: Rpt3-PA [K03063]
  PTSG_08916: uncharacterized protein [K06699]
  PTSG_01626: proteasome subunit alpha type-6 [K02730; EC 3.4.25.1]
  PTSG_07050: proteasome subunit alpha type-2 [K02726; EC 3.4.25.1]
  PTSG_01667: proteasome subunit alpha type-4 [K02728; EC 3.4.25.1]
  PTSG_03850: Psma7 protein [K02731; EC 3.4.25.1]
  PTSG_05590: proteasome subunit alpha type-5 [K02729; EC 3.4.25.1]
  PTSG_04087: proteasome subunit alpha type-1 [K02725; EC 3.4.25.1]
  PTSG_01090: proteasome subunit alpha type [K02727; EC 3.4.25.1]
  PTSG_02122: proteasome subunit beta type-6 [K02738; EC 3.4.25.1]
  PTSG_05433: proteasome subunit beta type-7 [K02739; EC 3.4.25.1]
  PTSG_00039: proteasome subunit beta type-3 [K02735; EC 3.4.25.1]
  PTSG_03383: uncharacterized protein [K02734; EC 3.4.25.1]
  PTSG_06341: proteasome subunit beta type-1 [K02732; EC 3.4.25.1]
  PTSG_07136: proteasome subunit beta type [K02736; EC 3.4.25.1]
  PTSG_02241: uncharacterized protein [K11599]
